One subsystem of EMBL GEMs Tolypothrix bouteillei VB521301, a genome-scale metabolic model of Tolypothrix bouteillei VB521301: 10 reactions and 10 genes.
The model file names no subsystems; reactions are grouped by the subsystem or pathway that their identifiers have in BiGG, VMH, KEGG or MetaCyc, so a group may be only a fragment of its pathway.

- NADP+ + D-Serine <-> 2-Aminomalonate semialdehyde + H+ + NADPH in the cytosol. D-serine dehydrogenase, encoded by WP_038088963.1.
- NADP+ + L-Serine <-> 2-Aminomalonate semialdehyde + H+ + NADPH in the cytosol. L-serine dehydrogenase (EC 1.1.1.276), encoded by WP_038088326.1 or WP_038088963.1.
- ATP + (R)-Glycerate -> D-Glycerate 2-phosphate + ADP + H+ in the cytosol. Glycerate kinase (EC 2.7.1.31), encoded by WP_050045549.1.
- 3-Phospho-D-glycerate + NAD+ -> 3-Phosphohydroxypyruvate + H+ + NADH in the cytosol. Phosphoglycerate dehydrogenase (EC 1.1.1.95), encoded by WP_038085503.1.
- 3-Phosphohydroxypyruvate + L-Glutamate -> 2-Oxoglutarate + O-Phospho-L-serine in the cytosol. Phosphoserine transaminase (EC 2.6.1.52), encoded by WP_038086392.1.
- H2O + O-Phospho-L-serine -> Phosphate + L-Serine in the cytosol. Phosphoserine phosphatase (L-serine) (EC 3.1.3.3), encoded by WP_038080846.1.
- L-Serine + 5,6,7,8-Tetrahydrofolate <-> Glycine + H2O + 5,10-Methylenetetrahydrofolate in the cytosol. Glycine hydroxymethyltransferase, reversible (EC 2.1.2.1), encoded by WP_050046269.1.
- Acetyl-CoA + Glycine <-> L-2-Amino-3-oxobutanoate + CoA in the cytosol. Glycine C-acetyltransferase (EC 2.3.1.37), encoded by WP_038081329.1.
- L-Serine -> Ammonium + Pyruvate in the cytosol. L-serine deaminase (EC 4.3.1.19), encoded by WP_038084010.1.
- NAD+ + L-Threonine -> L-2-Amino-3-oxobutanoate + H+ + NADH in the cytosol. L-threonine dehydrogenase (EC 1.1.1.103), encoded by WP_038087850.1.

Subsystem: Glycine and Serine Metabolism